# Redox homeostasis > enzymatic reactive oxygen scavenging > superoxide dismutase activities

Organism: Cenchrus purpureus
Source: MapMan bin assignment (PLAZA 5.0)

Redox homeostasis > enzymatic reactive oxygen scavenging > superoxide dismutase activities > iron superoxide dismutase (FSD) (4):
GWHGAORA017431, GWHGAORA017648, GWHGAORA053684, GWHGAORA053888

Redox homeostasis > enzymatic reactive oxygen scavenging > superoxide dismutase activities > manganese superoxide dismutase (MSD) (3):
- GWHGAORA002580
- GWHGAORA036518
- GWHGAORA037531

Redox homeostasis > enzymatic reactive oxygen scavenging > superoxide dismutase activities > copper/zinc superoxide dismutase (CSD) (9):
- GWHGAORA005884
- GWHGAORA006012
- GWHGAORA012373
- GWHGAORA026759
- GWHGAORA027549
- GWHGAORA037324
- GWHGAORA049876
- GWHGAORA055083
- GWHGAORA055976

Redox homeostasis > enzymatic reactive oxygen scavenging > superoxide dismutase activities > copper chaperone (CCS) (2):
GWHGAORA021782, GWHGAORA062743

Identifier: 10.2.1
Parent bin: Redox homeostasis > enzymatic reactive oxygen scavenging
Child terms with annotated genes: Redox homeostasis > enzymatic reactive oxygen scavenging > superoxide dismutase activities > iron superoxide dismutase (FSD) (4); Redox homeostasis > enzymatic reactive oxygen scavenging > superoxide dismutase activities > manganese superoxide dismutase (MSD) (3); Redox homeostasis > enzymatic reactive oxygen scavenging > superoxide dismutase activities > copper/zinc superoxide dismutase (CSD) (9); Redox homeostasis > enzymatic reactive oxygen scavenging > superoxide dismutase activities > copper chaperone (CCS) (2)
